# DNA damage response > base excision repair (BER) > DNA ligase (LIG1)

Organism: Lactuca sativa
Source: MapMan bin assignment (PLAZA 5.0)

Genes assigned to this bin (1):
- Lsat_1_v5_gn_1_64561

Identifier: 14.5.5
Parent bin: DNA damage response > base excision repair (BER)
